3-deoxy-D-manno-octulosonate biosynthesis in Pontibacter fetidus

Class: Carbohydrate biosynthesis. Proteins placed by automatic annotation (unreviewed entries).

Sub-pathway: 3-deoxy-D-manno-octulosonate from D-ribulose 5-phosphate
Step 2 of 3: 3-deoxy-8-phosphooctulonate synthase (EC 2.5.1.55). Genes: kdsA (GWO68_15030, A0A6B2H970)
  D-arabinose 5-phosphate + phosphoenolpyruvate + H2O = 3-deoxy-alpha-D-manno-2-octulosonate-8-phosphate + phosphate [RHEA:14053]
